KDO(2)-lipid A biosynthesis in Pseudomonas vranovensis

Class: Glycolipid biosynthesis. Proteins placed by automatic annotation (unreviewed entries).

Sub-pathway: KDO(2)-lipid A from CMP-3-deoxy-D-manno-octulosonate and lipid IV(A)
Step 3 of 4: Kdo2-lipid IVA acyltransferase (EC 2.3.1.241). Genes: lpxL (BHU25_19830, A0A423D4G2)
  an alpha-Kdo-(2->4)-alpha-Kdo-(2->6)-lipid IVA + a fatty acyl-[ACP] = an alpha-Kdo-(2->4)-alpha-Kdo-(2->6)-(acyl)-lipid IVA + holo-[ACP] [RHEA:69396]

Not placed at a step:
Other members. Genes: acpP (BHU25_20710, A0A423D4W8)
